L-tryptophan biosynthesis in Amycolatopsis balhimycina DSM 5908

Class: Amino-acid biosynthesis. Proteins placed by automatic annotation (unreviewed entries).

Sub-pathway: L-tryptophan from chorismate
Step 1 of 5: anthranilate synthase (EC 4.1.3.27). Genes: trpE (DMA12_08110, A0A428WWY9)
  chorismate + L-glutamine = anthranilate + pyruvate + L-glutamate + H(+) [RHEA:21732]
Step 2 of 5: anthranilate phosphoribosyltransferase (EC 2.4.2.18). Genes: trpD (DMA12_42795, A0A428VY97)
  N-(5-phospho-beta-D-ribosyl)anthranilate + diphosphate = 5-phospho-alpha-D-ribose 1-diphosphate + anthranilate [RHEA:11768]
Step 4 of 5: indole-3-glycerol-phosphate synthase (EC 4.1.1.48). Genes: trpC (DMA12_08100, A0A428WX08)
  1-(2-carboxyphenylamino)-1-deoxy-D-ribulose 5-phosphate + H(+) = (1S,2R)-1-C-(indol-3-yl)glycerol 3-phosphate + CO2 + H2O [RHEA:23476]
Step 5 of 5: tryptophan synthase (EC 4.2.1.20). Genes: trpA (DMA12_08090, A0A428WWZ6), trpB (DMA12_08095, A0A428WX74), trpB (DMA12_07010, A0A428WYU7), DMA12_01395 (A0A428X686)
  (1S,2R)-1-C-(indol-3-yl)glycerol 3-phosphate + L-serine = D-glyceraldehyde 3-phosphate + L-tryptophan + H2O [RHEA:10532]
